Organism: Streptomyces coelicoflavus. Proteins placed by automatic annotation (unreviewed entries).

Sub-pathway: pyridoxine 5'-phosphate from D-erythrose 4-phosphate
Step 3 of 5: phosphoserine transaminase (EC 2.6.1.52). Genes: serC (G3I46_36395, A0A6N9UZ59)
  4-(phosphooxy)-L-threonine + 2-oxoglutarate = (R)-3-hydroxy-2-oxo-4-phosphooxybutanoate + L-glutamate [RHEA:16573]
  O-phospho-L-serine + 2-oxoglutarate = 3-phosphooxypyruvate + L-glutamate [RHEA:14329]

Pathway: pyridoxine 5'-phosphate biosynthesis (cofactor biosynthesis) in Streptomyces coelicoflavus.
